Dimethylallyl diphosphate biosynthesis in Enterobacter genomosp. O

Class: Isoprenoid biosynthesis. Proteins placed by automatic annotation (unreviewed entries).

Sub-pathway: dimethylallyl diphosphate from (2E)-4-hydroxy-3-methylbutenyl diphosphate
Step 1 of 1: 4-hydroxy-3-methylbut-2-enyl diphosphate reductase (EC 1.17.7.4). Genes: ispH (AWI28_11870, A0A0X4EU67)
  isopentenyl diphosphate + 2 oxidized [2Fe-2S]-[ferredoxin] + H2O = (2E)-4-hydroxy-3-methylbut-2-enyl diphosphate + 2 reduced [2Fe-2S]-[ferredoxin] + 2 H(+) [RHEA:24488]
  dimethylallyl diphosphate + 2 oxidized [2Fe-2S]-[ferredoxin] + H2O = (2E)-4-hydroxy-3-methylbut-2-enyl diphosphate + 2 reduced [2Fe-2S]-[ferredoxin] + 2 H(+) [RHEA:24825]

Sub-pathway: dimethylallyl diphosphate from isopentenyl diphosphate
Step 1 of 1: isopentenyl-diphosphate Delta-isomerase (EC 5.3.3.2). Genes: idi (AWI28_00290, A0A0X4ELW3)
  isopentenyl diphosphate = dimethylallyl diphosphate [RHEA:23284]
